Gluconeogenesis in Hyphomonas hirschiana VP5

Class: Carbohydrate biosynthesis. Proteins placed by automatic annotation (unreviewed entries).

Member: glucose-6-phosphate isomerase (EC 5.3.1.9). Genes: pgi (HHI_10876, A0A059FPC0)
  alpha-D-glucose 6-phosphate = beta-D-fructose 6-phosphate [RHEA:11816]
Member: triose-phosphate isomerase (EC 5.3.1.1). Genes: tpiA (HHI_07577, A0A059FX83)
  D-glyceraldehyde 3-phosphate = dihydroxyacetone phosphate [RHEA:18585]
Member: phosphoenolpyruvate carboxykinase (ATP) (EC 4.1.1.49). Genes: pckA (HHI_13004, A0A059FLW2)
  oxaloacetate + ATP = phosphoenolpyruvate + ADP + CO2 [RHEA:18617]
